Viral life cycle - HIV-1 - Paraburkholderia sp. SOS3
KEGG pathway para03250
Organism: Paraburkholderia sp. SOS3 (Prokaryotes > Bacteria > Betaproteobacteria > Paraburkholderia)
Derived from the reference map by orthology, which does not show that the pathway is active here.
Only part of this genome's gene assignments is listed here.
Class: Genetic Information Processing > Information processing in viruses

[Genes]
BTO02_09410: peptidylprolyl isomerase [K03767; EC 5.2.1.8]
